Menaquinone biosynthesis in Verrucomicrobia bacterium IMCC26134

Genome GCA_000972765.1 (Verrucomicrobiota); 9 of 12 orthologous groups present.

- MenF, Isochorismate synthase (COG1169; EC 5.4.4.2): IMCC26134_06820 (AKC83981.1, 449 aa)
- MenD, 2-succinyl-5-enolpyruvyl-6-hydroxy-3-cyclohexene-1-carboxylate synthase (COG1165; EC 2.2.1.9): IMCC26134_06815 (AKC82557.1, 567 aa)
- MenH, 2-succinyl-6-hydroxy-2,4-cyclohexadiene-1-carboxylate synthase (COG0596; EC 4.2.99.20): IMCC26134_06470 (AKC82505.1, 269 aa), IMCC26134_06605 (AKC83976.1, 305 aa)
- MenE/FadK, O-succinylbenzoic acid-CoA ligase (COG0318; EC 6.2.1.26): IMCC26134_13705 (AKC83567.1, 564 aa)
- MenB, 1,4-dihydroxy-2-naphthoyl-CoA synthase (COG0447; EC 4.1.3.36): IMCC26134_06805 (AKC82555.1, 278 aa)
- FadM, 1,4-dihydroxy-2-naphthoyl-CoA hydrolase (COG0824; EC 3.1.2.28): IMCC26134_03090 (AKC82016.1, 135 aa), IMCC26134_08630 (AKC82818.1, 133 aa)
- MenA, 1,4-dihydroxy-2-naphthoate polyprenyltransferase (COG1575; EC 2.5.1.74): IMCC26134_07635 (AKC82674.1, 305 aa)
- Add, 6-amino-6-deoxyfutalosine deaminase (COG1816; EC 3.5.4.40): IMCC26134_08795 (AKC82847.1, 337 aa)
- MtnN, Futalosine hydrolase (COG0775; EC 3.2.2.26): IMCC26134_04180 (AKC82177.1, 304 aa)
Not found in this genome: MenC (COG1441), MqnA (COG1427), MqnD (COG2107)
